Pathway: Glycerophospholipid metabolism - Dyella terrae
KEGG pathway dta00564
Organism: Dyella terrae (Prokaryotes > Bacteria > other Gammaproteobacteria > Dyella)
Projected from a reference pathway through KEGG orthologs, so not all of it need apply to this organism.
Class: Metabolism > Lipid metabolism

## Phosphatidylethanolamine (PE) biosynthesis, PA => PS => PE (module M00093, complete in this genome)
(1) Phosphatidate => CDP-diacylglycerol. CTP + Phosphatidate <=> Diphosphate + CDP-diacylglycerol (R01799, EC 2.7.7.41). Catalysed by phosphatidate cytidylyltransferase: DYST_04484.
(2) CDP-diacylglycerol => Phosphatidylserine. CDP-diacylglycerol + L-Serine <=> CMP + Phosphatidylserine (R01800, EC 2.7.8.8). Catalysed by CDP-diacylglycerol---serine O-phosphatidyltransferase: DYST_04266.
(3) Phosphatidylserine => Phosphatidylethanolamine. Phosphatidylserine <=> Phosphatidylethanolamine + CO2 (R02055, EC 4.1.1.65). Catalysed by phosphatidylserine decarboxylase: DYST_01218.

## Further reactions
- 1,2-Diacyl-sn-glycerol => Phosphatidate. ATP + 1,2-Diacyl-sn-glycerol <=> ADP + Phosphatidate (R02240, EC 2.7.1.107). Catalysed by diacylglycerol kinase (ATP): DYST_02007.
- Phosphatidylcholine => Choline phosphate + 1,2-Diacyl-sn-glycerol. Phosphatidylcholine + H2O <=> 1,2-Diacyl-sn-glycerol + Choline phosphate (R01312, EC 3.1.4.3). Catalysed by phospholipase C: DYST_01780, DYST_03042, DYST_04728.
- Phosphatidylcholine => 1-Acyl-sn-glycero-3-phosphocholine. Phosphatidylcholine + H2O <=> 1-Acyl-sn-glycero-3-phosphocholine + Fatty acid (R01315, EC 3.1.1.4). Catalysed by phospholipase A1/A2: DYST_04559.
- Phosphatidylcholine => 2-Acyl-sn-glycero-3-phosphocholine. Phosphatidylcholine + H2O <=> 2-Acyl-sn-glycero-3-phosphocholine + Fatty acid (R01316, EC 3.1.1.32). Catalysed by phospholipase A1/A2: DYST_04559.
- sn-Glycero-3-phosphocholine => sn-Glycerol 3-phosphate + Choline. sn-Glycero-3-phosphocholine + H2O <=> Choline + sn-Glycerol 3-phosphate (R01030, EC 3.1.4.46). Catalysed by glycerophosphoryl diester phosphodiesterase: DYST_02724.
- sn-Glycerol 3-phosphate <=> Glycerone phosphate. sn-Glycerol 3-phosphate + NAD+ <=> Glycerone phosphate + NADH + H+ (R00842, EC 1.1.1.94). Catalysed by glycerol-3-phosphate dehydrogenase (NAD(P)+): DYST_02798.
- sn-Glycerol 3-phosphate <=> Glycerone phosphate. sn-Glycerol 3-phosphate + NADP+ <=> Glycerone phosphate + NADPH + H+ (R00844, EC 1.1.1.94). Catalysed by glycerol-3-phosphate dehydrogenase (NAD(P)+): DYST_02798.
- sn-Glycerol 3-phosphate => 1-Acyl-sn-glycerol 3-phosphate. sn-Glycerol 3-phosphate + Acyl-CoA <=> 1-Acyl-sn-glycerol 3-phosphate + CoA (R00851, EC 2.3.1.15). Catalysed by glycerol-3-phosphate O-acyltransferase: DYST_02820.
- Phosphatidylserine => 2-Acyl-sn-glycero-3-phosphoserine. Phosphatidylserine + H2O <=> 2-Acyl-sn-glycero-3-phosphoserine + Fatty acid (R04034, EC 3.1.1.32). Catalysed by phospholipase A1/A2: DYST_04559.
- Phosphatidylethanolamine => Ethanolamine phosphate + 1,2-Diacyl-sn-glycerol. Phosphatidylethanolamine + H2O <=> 1,2-Diacyl-sn-glycerol + Ethanolamine phosphate (R02052, EC 3.1.4.3). Catalysed by phospholipase C: DYST_01780, DYST_03042, DYST_04728.
- Phosphatidylethanolamine => 1-Acyl-sn-glycero-3-phosphoethanolamine. Phosphatidylethanolamine + H2O <=> 1-Acyl-sn-glycero-3-phosphoethanolamine + Fatty acid (R02053, EC 3.1.1.4). Catalysed by phospholipase A1/A2: DYST_04559.
- sn-Glycero-3-phosphoethanolamine => Ethanolamine + sn-Glycerol 3-phosphate. sn-Glycero-3-phosphoethanolamine + H2O <=> Ethanolamine + sn-Glycerol 3-phosphate (R01470, EC 3.1.4.46). Catalysed by glycerophosphoryl diester phosphodiesterase: DYST_02724.
- Phosphatidylethanolamine => 2-Acyl-sn-glycero-3-phosphoethanolamine. Phosphatidylethanolamine + H2O <=> 2-Acyl-sn-glycero-3-phosphoethanolamine + Fatty acid (R02054, EC 3.1.1.32). Catalysed by phospholipase A1/A2: DYST_04559.
- CDP-diacylglycerol => Phosphatidylglycerophosphate. CDP-diacylglycerol + sn-Glycerol 3-phosphate <=> CMP + Phosphatidylglycerophosphate (R01801, EC 2.7.8.5). Catalysed by CDP-diacylglycerol---glycerol-3-phosphate 3-phosphatidyltransferase: DYST_00428.
- Phosphatidylglycerophosphate => Phosphatidylglycerol. Phosphatidylglycerophosphate + H2O <=> Phosphatidylglycerol + Orthophosphate (R02029, EC 3.1.3.27). Catalysed by phosphatidylglycerophosphatase A: DYST_04234; phosphatidylglycerophosphatase C: DYST_03679.
- Phosphatidylglycerol => 1,2-Diacyl-sn-glycerol + 1,2-Diacyl-sn-glycerol. Phosphatidylglycerol + H2O <=> 1,2-Diacyl-sn-glycerol + sn-Glycerol 3-phosphate (R02027, EC 3.1.4.3). Catalysed by phospholipase C: DYST_01780, DYST_03042, DYST_04728.
- Phosphatidylglycerol => Cardiolipin. 2 Phosphatidylglycerol <=> Cardiolipin + Glycerol (R07390, EC 2.7.8.-). Catalysed by cardiolipin synthase A/B: DYST_02265, DYST_00826.
- Phosphatidylglycerol => Cardiolipin. Phosphatidylglycerol + Phosphatidylethanolamine <=> Cardiolipin + Ethanolamine (R11062, EC 2.7.8.-). Catalysed by cardiolipin synthase C: DYST_00389, DYST_02997.

## Modules complete in this genome
- Phosphatidylethanolamine (PE) biosynthesis, PA => PS => PE (M00093)
